ecMitoYeast_batch (mitoYeast-GEM): Reactions with no subsystem (part 7 of 34)
Organism: Saccharomyces cerevisiae S288C
4698 reactions and 1182 genes.

715. holo_prot_P10127 translocation
   13.2 ATP [mitochondrion] + 13.2 H2O [mitochondrion] + 8.1 PMF [mitochondrial intermembrane space] + holo_prot_P10127 [cytoplasm] + 0.0047081 holo_prot_P10507 [mitochondrion] + 0.0047081 holo_prot_P11914 [mitochondrion] + 0.0119136 holo_prot_P0CS90 [mitochondrion] + 0.0238272 holo_prot_P38523 [mitochondrion] + 0.0119136 holo_prot_P42949 [mitochondrion] + 0.0119136 holo_prot_Q01852 [mitochondrion] + 0.0119136 holo_prot_Q07914 [mitochondrion] + 0.0119136 holo_prot_P32897 [mitochondrial membrane] + 0.0119136 holo_prot_P39515 [mitochondrial membrane] + 0.0119136 holo_prot_P53220 [mitochondrial membrane] + 0.0119136 holo_prot_Q02776 [mitochondrial membrane] + 0.00497222 holo_prot_P07213 [mitochondrial outer membrane] + 0.00994444 holo_prot_P23644 [mitochondrial outer membrane] + 0.00994444 holo_prot_P33448 [mitochondrial outer membrane] + 0.00497222 holo_prot_P35180 [mitochondrial outer membrane] + 0.00994444 holo_prot_P49334 [mitochondrial outer membrane] + 0.00994444 holo_prot_P53507 [mitochondrial outer membrane] + 0.00994444 holo_prot_P80967 [mitochondrial outer membrane] => 13.2 ADP [mitochondrion] + 13.2 H+ [mitochondrion] + 13.2 phosphate [mitochondrion] + 8.1 PMF [mitochondrion] + prot_presequence [mitochondrion] + holo_prot_P10127 [mitochondrion]
   Genes: TOM5 [YPR133W-A] and TOM6 [YOR045W] and TOM7 [YNL070W] and TOM20 [YGR082W] and TOM22 [YNL131W] and TOM40 [YMR203W] and TOM70 [YNL121C] and TIM17 [YJL143W] and TIM21 [YGR033C] and TIM23 [YNR017W] and TIM50 [YPL063W] and TIM44 [YIL022W] and PAM16 [YJL104W] and PAM18 [YLR008C] and SSC1 [YJR045C] and MGE1 [YOR232W] and MAS1 [YLR163C] and MAS2 [YHR024C] and ADH4 [YGL256W]

716. holo_prot_P10174 translocation
   0.84 ATP [mitochondrion] + 0.84 H2O [mitochondrion] + 3.6 PMF [mitochondrial intermembrane space] + holo_prot_P10174 [cytoplasm] + 0.0047081 holo_prot_P10507 [mitochondrion] + 0.0047081 holo_prot_P11914 [mitochondrion] + 0.00994444 holo_prot_P39952 [mitochondrial membrane] + 0.0119136 holo_prot_P32897 [mitochondrial membrane] + 0.0119136 holo_prot_P39515 [mitochondrial membrane] + 0.0119136 holo_prot_P53220 [mitochondrial membrane] + 0.0119136 holo_prot_Q02776 [mitochondrial membrane] + 0.00497222 holo_prot_P07213 [mitochondrial outer membrane] + 0.00994444 holo_prot_P23644 [mitochondrial outer membrane] + 0.00994444 holo_prot_P33448 [mitochondrial outer membrane] + 0.00497222 holo_prot_P35180 [mitochondrial outer membrane] + 0.00994444 holo_prot_P49334 [mitochondrial outer membrane] + 0.00994444 holo_prot_P53507 [mitochondrial outer membrane] + 0.00994444 holo_prot_P80967 [mitochondrial outer membrane] => 0.84 ADP [mitochondrion] + 0.84 H+ [mitochondrion] + 0.84 phosphate [mitochondrion] + 3.6 PMF [mitochondrion] + prot_presequence [mitochondrion] + holo_prot_P10174 [mitochondrial membrane]
   Genes: TOM5 [YPR133W-A] and TOM6 [YOR045W] and TOM7 [YNL070W] and TOM20 [YGR082W] and TOM22 [YNL131W] and TOM40 [YMR203W] and TOM70 [YNL121C] and TIM17 [YJL143W] and TIM21 [YGR033C] and TIM23 [YNR017W] and TIM50 [YPL063W] and TIM44 [YIL022W] and PAM16 [YJL104W] and PAM18 [YLR008C] and SSC1 [YJR045C] and MGE1 [YOR232W] and OXA1 [YER154W] and MAS1 [YLR163C] and MAS2 [YHR024C] and COX7 [YMR256C]

717. holo_prot_P11325 translocation
   35.36 ATP [mitochondrion] + 35.36 H2O [mitochondrion] + 7.2 PMF [mitochondrial intermembrane space] + holo_prot_P11325 [cytoplasm] + 0.0047081 holo_prot_P40051 [mitochondrion] + 0.0047081 holo_prot_P10507 [mitochondrion] + 0.0047081 holo_prot_P11914 [mitochondrion] + 0.0119136 holo_prot_P0CS90 [mitochondrion] + 0.0238272 holo_prot_P38523 [mitochondrion] + 0.0119136 holo_prot_P42949 [mitochondrion] + 0.0119136 holo_prot_Q01852 [mitochondrion] + 0.0119136 holo_prot_Q07914 [mitochondrion] + 0.0119136 holo_prot_P32897 [mitochondrial membrane] + 0.0119136 holo_prot_P39515 [mitochondrial membrane] + 0.0119136 holo_prot_P53220 [mitochondrial membrane] + 0.0119136 holo_prot_Q02776 [mitochondrial membrane] + 0.00497222 holo_prot_P07213 [mitochondrial outer membrane] + 0.00994444 holo_prot_P23644 [mitochondrial outer membrane] + 0.00994444 holo_prot_P33448 [mitochondrial outer membrane] + 0.00497222 holo_prot_P35180 [mitochondrial outer membrane] + 0.00994444 holo_prot_P49334 [mitochondrial outer membrane] + 0.00994444 holo_prot_P53507 [mitochondrial outer membrane] + 0.00994444 holo_prot_P80967 [mitochondrial outer membrane] => 35.36 ADP [mitochondrion] + 35.36 H+ [mitochondrion] + 35.36 phosphate [mitochondrion] + 7.2 PMF [mitochondrion] + prot_presequence [mitochondrion] + holo_prot_P11325 [mitochondrion]
   Genes: TOM5 [YPR133W-A] and TOM6 [YOR045W] and TOM7 [YNL070W] and TOM20 [YGR082W] and TOM22 [YNL131W] and TOM40 [YMR203W] and TOM70 [YNL121C] and TIM17 [YJL143W] and TIM21 [YGR033C] and TIM23 [YNR017W] and TIM50 [YPL063W] and TIM44 [YIL022W] and PAM16 [YJL104W] and PAM18 [YLR008C] and SSC1 [YJR045C] and MGE1 [YOR232W] and MAS1 [YLR163C] and MAS2 [YHR024C] and ICP55 [YER078C] and NAM2 [YLR382C]

718. apo_prot_P12695 translocation
   18.16 ATP [mitochondrion] + 18.16 H2O [mitochondrion] + 0.9 PMF [mitochondrial intermembrane space] + apo_prot_P12695 [cytoplasm] + 0.0047081 holo_prot_P40051 [mitochondrion] + 0.0047081 holo_prot_P10507 [mitochondrion] + 0.0047081 holo_prot_P11914 [mitochondrion] + 0.0119136 holo_prot_P0CS90 [mitochondrion] + 0.0238272 holo_prot_P38523 [mitochondrion] + 0.0119136 holo_prot_P42949 [mitochondrion] + 0.0119136 holo_prot_Q01852 [mitochondrion] + 0.0119136 holo_prot_Q07914 [mitochondrion] + 0.0119136 holo_prot_P32897 [mitochondrial membrane] + 0.0119136 holo_prot_P39515 [mitochondrial membrane] + 0.0119136 holo_prot_P53220 [mitochondrial membrane] + 0.0119136 holo_prot_Q02776 [mitochondrial membrane] + 0.00497222 holo_prot_P07213 [mitochondrial outer membrane] + 0.00994444 holo_prot_P23644 [mitochondrial outer membrane] + 0.00994444 holo_prot_P33448 [mitochondrial outer membrane] + 0.00497222 holo_prot_P35180 [mitochondrial outer membrane] + 0.00994444 holo_prot_P49334 [mitochondrial outer membrane] + 0.00994444 holo_prot_P53507 [mitochondrial outer membrane] + 0.00994444 holo_prot_P80967 [mitochondrial outer membrane] => 18.16 ADP [mitochondrion] + 18.16 H+ [mitochondrion] + 18.16 phosphate [mitochondrion] + 0.9 PMF [mitochondrion] + apo_prot_P12695 [mitochondrion] + prot_presequence [mitochondrion]
   Genes: TOM5 [YPR133W-A] and TOM6 [YOR045W] and TOM7 [YNL070W] and TOM20 [YGR082W] and TOM22 [YNL131W] and TOM40 [YMR203W] and TOM70 [YNL121C] and TIM17 [YJL143W] and TIM21 [YGR033C] and TIM23 [YNR017W] and TIM50 [YPL063W] and TIM44 [YIL022W] and PAM16 [YJL104W] and PAM18 [YLR008C] and SSC1 [YJR045C] and MGE1 [YOR232W] and MAS1 [YLR163C] and MAS2 [YHR024C] and ICP55 [YER078C] and LAT1 [YNL071W]

719. holo_prot_P13188 translocation
   30.24 ATP [mitochondrion] + 30.24 H2O [mitochondrion] + 6.3 PMF [mitochondrial intermembrane space] + holo_prot_P13188 [cytoplasm] + 0.0047081 holo_prot_P10507 [mitochondrion] + 0.0047081 holo_prot_P11914 [mitochondrion] + 0.0119136 holo_prot_P0CS90 [mitochondrion] + 0.0238272 holo_prot_P38523 [mitochondrion] + 0.0119136 holo_prot_P42949 [mitochondrion] + 0.0119136 holo_prot_Q01852 [mitochondrion] + 0.0119136 holo_prot_Q07914 [mitochondrion] + 0.0119136 holo_prot_P32897 [mitochondrial membrane] + 0.0119136 holo_prot_P39515 [mitochondrial membrane] + 0.0119136 holo_prot_P53220 [mitochondrial membrane] + 0.0119136 holo_prot_Q02776 [mitochondrial membrane] + 0.00497222 holo_prot_P07213 [mitochondrial outer membrane] + 0.00994444 holo_prot_P23644 [mitochondrial outer membrane] + 0.00994444 holo_prot_P33448 [mitochondrial outer membrane] + 0.00497222 holo_prot_P35180 [mitochondrial outer membrane] + 0.00994444 holo_prot_P49334 [mitochondrial outer membrane] + 0.00994444 holo_prot_P53507 [mitochondrial outer membrane] + 0.00994444 holo_prot_P80967 [mitochondrial outer membrane] => 30.24 ADP [mitochondrion] + 30.24 H+ [mitochondrion] + 30.24 phosphate [mitochondrion] + 6.3 PMF [mitochondrion] + prot_presequence [mitochondrion] + holo_prot_P13188 [mitochondrion]
   Genes: TOM5 [YPR133W-A] and TOM6 [YOR045W] and TOM7 [YNL070W] and TOM20 [YGR082W] and TOM22 [YNL131W] and TOM40 [YMR203W] and TOM70 [YNL121C] and TIM17 [YJL143W] and TIM21 [YGR033C] and TIM23 [YNR017W] and TIM50 [YPL063W] and TIM44 [YIL022W] and PAM16 [YJL104W] and PAM18 [YLR008C] and SSC1 [YJR045C] and MGE1 [YOR232W] and MAS1 [YLR163C] and MAS2 [YHR024C] and GLN4 [YOR168W]

720. holo_prot_P15179 translocation
   25.68 ATP [mitochondrion] + 25.68 H2O [mitochondrion] + 9 PMF [mitochondrial intermembrane space] + holo_prot_P15179 [cytoplasm] + 0.0047081 holo_prot_P40051 [mitochondrion] + 0.0047081 holo_prot_P10507 [mitochondrion] + 0.0047081 holo_prot_P11914 [mitochondrion] + 0.0119136 holo_prot_P0CS90 [mitochondrion] + 0.0238272 holo_prot_P38523 [mitochondrion] + 0.0119136 holo_prot_P42949 [mitochondrion] + 0.0119136 holo_prot_Q01852 [mitochondrion] + 0.0119136 holo_prot_Q07914 [mitochondrion] + 0.0119136 holo_prot_P32897 [mitochondrial membrane] + 0.0119136 holo_prot_P39515 [mitochondrial membrane] + 0.0119136 holo_prot_P53220 [mitochondrial membrane] + 0.0119136 holo_prot_Q02776 [mitochondrial membrane] + 0.00497222 holo_prot_P07213 [mitochondrial outer membrane] + 0.00994444 holo_prot_P23644 [mitochondrial outer membrane] + 0.00994444 holo_prot_P33448 [mitochondrial outer membrane] + 0.00497222 holo_prot_P35180 [mitochondrial outer membrane] + 0.00994444 holo_prot_P49334 [mitochondrial outer membrane] + 0.00994444 holo_prot_P53507 [mitochondrial outer membrane] + 0.00994444 holo_prot_P80967 [mitochondrial outer membrane] => 25.68 ADP [mitochondrion] + 25.68 H+ [mitochondrion] + 25.68 phosphate [mitochondrion] + 9 PMF [mitochondrion] + prot_presequence [mitochondrion] + holo_prot_P15179 [mitochondrion]
   Genes: TOM5 [YPR133W-A] and TOM6 [YOR045W] and TOM7 [YNL070W] and TOM20 [YGR082W] and TOM22 [YNL131W] and TOM40 [YMR203W] and TOM70 [YNL121C] and TIM17 [YJL143W] and TIM21 [YGR033C] and TIM23 [YNR017W] and TIM50 [YPL063W] and TIM44 [YIL022W] and PAM16 [YJL104W] and PAM18 [YLR008C] and SSC1 [YJR045C] and MGE1 [YOR232W] and MAS1 [YLR163C] and MAS2 [YHR024C] and ICP55 [YER078C] and MSD1 [YPL104W]

721. holo_prot_P16387 translocation
   15.52 ATP [mitochondrion] + 15.52 H2O [mitochondrion] + 2.7 PMF [mitochondrial intermembrane space] + holo_prot_P16387 [cytoplasm] + 0.0047081 holo_prot_P10507 [mitochondrion] + 0.0047081 holo_prot_P11914 [mitochondrion] + 0.0119136 holo_prot_P0CS90 [mitochondrion] + 0.0238272 holo_prot_P38523 [mitochondrion] + 0.0119136 holo_prot_P42949 [mitochondrion] + 0.0119136 holo_prot_Q01852 [mitochondrion] + 0.0119136 holo_prot_Q07914 [mitochondrion] + 0.0119136 holo_prot_P32897 [mitochondrial membrane] + 0.0119136 holo_prot_P39515 [mitochondrial membrane] + 0.0119136 holo_prot_P53220 [mitochondrial membrane] + 0.0119136 holo_prot_Q02776 [mitochondrial membrane] + 0.00497222 holo_prot_P07213 [mitochondrial outer membrane] + 0.00994444 holo_prot_P23644 [mitochondrial outer membrane] + 0.00994444 holo_prot_P33448 [mitochondrial outer membrane] + 0.00497222 holo_prot_P35180 [mitochondrial outer membrane] + 0.00994444 holo_prot_P49334 [mitochondrial outer membrane] + 0.00994444 holo_prot_P53507 [mitochondrial outer membrane] + 0.00994444 holo_prot_P80967 [mitochondrial outer membrane] => 15.52 ADP [mitochondrion] + 15.52 H+ [mitochondrion] + 15.52 phosphate [mitochondrion] + 2.7 PMF [mitochondrion] + prot_presequence [mitochondrion] + holo_prot_P16387 [mitochondrion]
   Genes: TOM5 [YPR133W-A] and TOM6 [YOR045W] and TOM7 [YNL070W] and TOM20 [YGR082W] and TOM22 [YNL131W] and TOM40 [YMR203W] and TOM70 [YNL121C] and TIM17 [YJL143W] and TIM21 [YGR033C] and TIM23 [YNR017W] and TIM50 [YPL063W] and TIM44 [YIL022W] and PAM16 [YJL104W] and PAM18 [YLR008C] and SSC1 [YJR045C] and MGE1 [YOR232W] and MAS1 [YLR163C] and MAS2 [YHR024C] and PDA1 [YER178W]

722. holo_prot_P16451 translocation
   15.68 ATP [mitochondrion] + 15.68 H2O [mitochondrion] + 5.4 PMF [mitochondrial intermembrane space] + holo_prot_P16451 [cytoplasm] + 0.0047081 holo_prot_P40051 [mitochondrion] + 0.0047081 holo_prot_P10507 [mitochondrion] + 0.0047081 holo_prot_P11914 [mitochondrion] + 0.0119136 holo_prot_P0CS90 [mitochondrion] + 0.0238272 holo_prot_P38523 [mitochondrion] + 0.0119136 holo_prot_P42949 [mitochondrion] + 0.0119136 holo_prot_Q01852 [mitochondrion] + 0.0119136 holo_prot_Q07914 [mitochondrion] + 0.0119136 holo_prot_P32897 [mitochondrial membrane] + 0.0119136 holo_prot_P39515 [mitochondrial membrane] + 0.0119136 holo_prot_P53220 [mitochondrial membrane] + 0.0119136 holo_prot_Q02776 [mitochondrial membrane] + 0.00497222 holo_prot_P07213 [mitochondrial outer membrane] + 0.00994444 holo_prot_P23644 [mitochondrial outer membrane] + 0.00994444 holo_prot_P33448 [mitochondrial outer membrane] + 0.00497222 holo_prot_P35180 [mitochondrial outer membrane] + 0.00994444 holo_prot_P49334 [mitochondrial outer membrane] + 0.00994444 holo_prot_P53507 [mitochondrial outer membrane] + 0.00994444 holo_prot_P80967 [mitochondrial outer membrane] => 15.68 ADP [mitochondrion] + 15.68 H+ [mitochondrion] + 15.68 phosphate [mitochondrion] + 5.4 PMF [mitochondrion] + prot_presequence [mitochondrion] + holo_prot_P16451 [mitochondrion]
   Genes: TOM5 [YPR133W-A] and TOM6 [YOR045W] and TOM7 [YNL070W] and TOM20 [YGR082W] and TOM22 [YNL131W] and TOM40 [YMR203W] and TOM70 [YNL121C] and TIM17 [YJL143W] and TIM21 [YGR033C] and TIM23 [YNR017W] and TIM50 [YPL063W] and TIM44 [YIL022W] and PAM16 [YJL104W] and PAM18 [YLR008C] and SSC1 [YJR045C] and MGE1 [YOR232W] and MAS1 [YLR163C] and MAS2 [YHR024C] and ICP55 [YER078C] and PDX1 [YGR193C]

723. holo_prot_P16622 translocation
   14.48 ATP [mitochondrion] + 14.48 H2O [mitochondrion] + 7.2 PMF [mitochondrial intermembrane space] + holo_prot_P16622 [cytoplasm] + 0.0047081 holo_prot_P10507 [mitochondrion] + 0.0047081 holo_prot_P11914 [mitochondrion] + 0.0047081 holo_prot_P35999 [mitochondrion] + 0.0119136 holo_prot_P0CS90 [mitochondrion] + 0.0238272 holo_prot_P38523 [mitochondrion] + 0.0119136 holo_prot_P42949 [mitochondrion] + 0.0119136 holo_prot_Q01852 [mitochondrion] + 0.0119136 holo_prot_Q07914 [mitochondrion] + 0.0119136 holo_prot_P32897 [mitochondrial membrane] + 0.0119136 holo_prot_P39515 [mitochondrial membrane] + 0.0119136 holo_prot_P53220 [mitochondrial membrane] + 0.0119136 holo_prot_Q02776 [mitochondrial membrane] + 0.00497222 holo_prot_P07213 [mitochondrial outer membrane] + 0.00994444 holo_prot_P23644 [mitochondrial outer membrane] + 0.00994444 holo_prot_P33448 [mitochondrial outer membrane] + 0.00497222 holo_prot_P35180 [mitochondrial outer membrane] + 0.00994444 holo_prot_P49334 [mitochondrial outer membrane] + 0.00994444 holo_prot_P53507 [mitochondrial outer membrane] + 0.00994444 holo_prot_P80967 [mitochondrial outer membrane] => 14.48 ADP [mitochondrion] + 14.48 H+ [mitochondrion] + 14.48 phosphate [mitochondrion] + 7.2 PMF [mitochondrion] + prot_presequence [mitochondrion] + holo_prot_P16622 [mitochondrion]
   Genes: TOM5 [YPR133W-A] and TOM6 [YOR045W] and TOM7 [YNL070W] and TOM20 [YGR082W] and TOM22 [YNL131W] and TOM40 [YMR203W] and TOM70 [YNL121C] and TIM17 [YJL143W] and TIM21 [YGR033C] and TIM23 [YNR017W] and TIM50 [YPL063W] and TIM44 [YIL022W] and PAM16 [YJL104W] and PAM18 [YLR008C] and SSC1 [YJR045C] and MGE1 [YOR232W] and MAS1 [YLR163C] and MAS2 [YHR024C] and OCT1 [YKL134C] and HEM15 [YOR176W]

724. holo_prot_P17505 translocation
   12.68 ATP [mitochondrion] + 12.68 H2O [mitochondrion] + 1.8 PMF [mitochondrial intermembrane space] + holo_prot_P17505 [cytoplasm] + 0.0047081 holo_prot_P10507 [mitochondrion] + 0.0047081 holo_prot_P11914 [mitochondrion] + 0.0047081 holo_prot_P35999 [mitochondrion] + 0.0119136 holo_prot_P0CS90 [mitochondrion] + 0.0238272 holo_prot_P38523 [mitochondrion] + 0.0119136 holo_prot_P42949 [mitochondrion] + 0.0119136 holo_prot_Q01852 [mitochondrion] + 0.0119136 holo_prot_Q07914 [mitochondrion] + 0.0119136 holo_prot_P32897 [mitochondrial membrane] + 0.0119136 holo_prot_P39515 [mitochondrial membrane] + 0.0119136 holo_prot_P53220 [mitochondrial membrane] + 0.0119136 holo_prot_Q02776 [mitochondrial membrane] + 0.00497222 holo_prot_P07213 [mitochondrial outer membrane] + 0.00994444 holo_prot_P23644 [mitochondrial outer membrane] + 0.00994444 holo_prot_P33448 [mitochondrial outer membrane] + 0.00497222 holo_prot_P35180 [mitochondrial outer membrane] + 0.00994444 holo_prot_P49334 [mitochondrial outer membrane] + 0.00994444 holo_prot_P53507 [mitochondrial outer membrane] + 0.00994444 holo_prot_P80967 [mitochondrial outer membrane] => 12.68 ADP [mitochondrion] + 12.68 H+ [mitochondrion] + 12.68 phosphate [mitochondrion] + 1.8 PMF [mitochondrion] + prot_presequence [mitochondrion] + holo_prot_P17505 [mitochondrion]
   Genes: TOM5 [YPR133W-A] and TOM6 [YOR045W] and TOM7 [YNL070W] and TOM20 [YGR082W] and TOM22 [YNL131W] and TOM40 [YMR203W] and TOM70 [YNL121C] and TIM17 [YJL143W] and TIM21 [YGR033C] and TIM23 [YNR017W] and TIM50 [YPL063W] and TIM44 [YIL022W] and PAM16 [YJL104W] and PAM18 [YLR008C] and SSC1 [YJR045C] and MGE1 [YOR232W] and MAS1 [YLR163C] and MAS2 [YHR024C] and OCT1 [YKL134C] and MDH1 [YKL085W]

725. holo_prot_P17695 translocation
   4.52 ATP [mitochondrion] + 4.52 H2O [mitochondrion] + holo_prot_P17695 [cytoplasm] + 0.0047081 holo_prot_P40051 [mitochondrion] + 0.0047081 holo_prot_P10507 [mitochondrion] + 0.0047081 holo_prot_P11914 [mitochondrion] + 0.0119136 holo_prot_P0CS90 [mitochondrion] + 0.0238272 holo_prot_P38523 [mitochondrion] + 0.0119136 holo_prot_P42949 [mitochondrion] + 0.0119136 holo_prot_Q01852 [mitochondrion] + 0.0119136 holo_prot_Q07914 [mitochondrion] + 0.0119136 holo_prot_P32897 [mitochondrial membrane] + 0.0119136 holo_prot_P39515 [mitochondrial membrane] + 0.0119136 holo_prot_P53220 [mitochondrial membrane] + 0.0119136 holo_prot_Q02776 [mitochondrial membrane] + 0.00497222 holo_prot_P07213 [mitochondrial outer membrane] + 0.00994444 holo_prot_P23644 [mitochondrial outer membrane] + 0.00994444 holo_prot_P33448 [mitochondrial outer membrane] + 0.00497222 holo_prot_P35180 [mitochondrial outer membrane] + 0.00994444 holo_prot_P49334 [mitochondrial outer membrane] + 0.00994444 holo_prot_P53507 [mitochondrial outer membrane] + 0.00994444 holo_prot_P80967 [mitochondrial outer membrane] => 4.52 ADP [mitochondrion] + 4.52 H+ [mitochondrion] + 4.52 phosphate [mitochondrion] + prot_presequence [mitochondrion] + holo_prot_P17695 [mitochondrion]
   Genes: TOM5 [YPR133W-A] and TOM6 [YOR045W] and TOM7 [YNL070W] and TOM20 [YGR082W] and TOM22 [YNL131W] and TOM40 [YMR203W] and TOM70 [YNL121C] and TIM17 [YJL143W] and TIM21 [YGR033C] and TIM23 [YNR017W] and TIM50 [YPL063W] and TIM44 [YIL022W] and PAM16 [YJL104W] and PAM18 [YLR008C] and SSC1 [YJR045C] and MGE1 [YOR232W] and MAS1 [YLR163C] and MAS2 [YHR024C] and ICP55 [YER078C] and GRX2 [YDR513W]

726. holo_prot_P18496 translocation
   10.84 ATP [mitochondrion] + 10.84 H2O [mitochondrion] + 11.7 PMF [mitochondrial intermembrane space] + holo_prot_P18496 [cytoplasm] + 0.0047081 holo_prot_P10507 [mitochondrion] + 0.0047081 holo_prot_P11914 [mitochondrion] + 0.0119136 holo_prot_P0CS90 [mitochondrion] + 0.0238272 holo_prot_P38523 [mitochondrion] + 0.0119136 holo_prot_P42949 [mitochondrion] + 0.0119136 holo_prot_Q01852 [mitochondrion] + 0.0119136 holo_prot_Q07914 [mitochondrion] + 0.0119136 holo_prot_P32897 [mitochondrial membrane] + 0.0119136 holo_prot_P39515 [mitochondrial membrane] + 0.0119136 holo_prot_P53220 [mitochondrial membrane] + 0.0119136 holo_prot_Q02776 [mitochondrial membrane] + 0.00497222 holo_prot_P07213 [mitochondrial outer membrane] + 0.00994444 holo_prot_P23644 [mitochondrial outer membrane] + 0.00994444 holo_prot_P33448 [mitochondrial outer membrane] + 0.00497222 holo_prot_P35180 [mitochondrial outer membrane] + 0.00994444 holo_prot_P49334 [mitochondrial outer membrane] + 0.00994444 holo_prot_P53507 [mitochondrial outer membrane] + 0.00994444 holo_prot_P80967 [mitochondrial outer membrane] => 10.84 ADP [mitochondrion] + 10.84 H+ [mitochondrion] + 10.84 phosphate [mitochondrion] + 11.7 PMF [mitochondrion] + prot_presequence [mitochondrion] + holo_prot_P18496 [mitochondrial membrane]
   Genes: TOM5 [YPR133W-A] and TOM6 [YOR045W] and TOM7 [YNL070W] and TOM20 [YGR082W] and TOM22 [YNL131W] and TOM40 [YMR203W] and TOM70 [YNL121C] and TIM17 [YJL143W] and TIM21 [YGR033C] and TIM23 [YNR017W] and TIM50 [YPL063W] and TIM44 [YIL022W] and PAM16 [YJL104W] and PAM18 [YLR008C] and SSC1 [YJR045C] and MGE1 [YOR232W] and MAS1 [YLR163C] and MAS2 [YHR024C] and ATP10 [YLR393W]

727. holo_prot_P18544 translocation
   16.36 ATP [mitochondrion] + 16.36 H2O [mitochondrion] + holo_prot_P18544 [cytoplasm] + 0.0047081 holo_prot_P10507 [mitochondrion] + 0.0047081 holo_prot_P11914 [mitochondrion] + 0.0119136 holo_prot_P0CS90 [mitochondrion] + 0.0238272 holo_prot_P38523 [mitochondrion] + 0.0119136 holo_prot_P42949 [mitochondrion] + 0.0119136 holo_prot_Q01852 [mitochondrion] + 0.0119136 holo_prot_Q07914 [mitochondrion] + 0.0119136 holo_prot_P32897 [mitochondrial membrane] + 0.0119136 holo_prot_P39515 [mitochondrial membrane] + 0.0119136 holo_prot_P53220 [mitochondrial membrane] + 0.0119136 holo_prot_Q02776 [mitochondrial membrane] + 0.00497222 holo_prot_P07213 [mitochondrial outer membrane] + 0.00994444 holo_prot_P23644 [mitochondrial outer membrane] + 0.00994444 holo_prot_P33448 [mitochondrial outer membrane] + 0.00497222 holo_prot_P35180 [mitochondrial outer membrane] + 0.00994444 holo_prot_P49334 [mitochondrial outer membrane] + 0.00994444 holo_prot_P53507 [mitochondrial outer membrane] + 0.00994444 holo_prot_P80967 [mitochondrial outer membrane] => 16.36 ADP [mitochondrion] + 16.36 H+ [mitochondrion] + 16.36 phosphate [mitochondrion] + prot_presequence [mitochondrion] + holo_prot_P18544 [mitochondrion]
   Genes: TOM5 [YPR133W-A] and TOM6 [YOR045W] and TOM7 [YNL070W] and TOM20 [YGR082W] and TOM22 [YNL131W] and TOM40 [YMR203W] and TOM70 [YNL121C] and TIM17 [YJL143W] and TIM21 [YGR033C] and TIM23 [YNR017W] and TIM50 [YPL063W] and TIM44 [YIL022W] and PAM16 [YJL104W] and PAM18 [YLR008C] and SSC1 [YJR045C] and MGE1 [YOR232W] and MAS1 [YLR163C] and MAS2 [YHR024C] and ARG8 [YOL140W]

728. holo_prot_P18900 translocation
   18.08 ATP [mitochondrion] + 18.08 H2O [mitochondrion] + 6.3 PMF [mitochondrial intermembrane space] + holo_prot_P18900 [cytoplasm] + 0.0047081 holo_prot_P10507 [mitochondrion] + 0.0047081 holo_prot_P11914 [mitochondrion] + 0.0119136 holo_prot_P0CS90 [mitochondrion] + 0.0238272 holo_prot_P38523 [mitochondrion] + 0.0119136 holo_prot_P42949 [mitochondrion] + 0.0119136 holo_prot_Q01852 [mitochondrion] + 0.0119136 holo_prot_Q07914 [mitochondrion] + 0.0119136 holo_prot_P32897 [mitochondrial membrane] + 0.0119136 holo_prot_P39515 [mitochondrial membrane] + 0.0119136 holo_prot_P53220 [mitochondrial membrane] + 0.0119136 holo_prot_Q02776 [mitochondrial membrane] + 0.00497222 holo_prot_P07213 [mitochondrial outer membrane] + 0.00994444 holo_prot_P23644 [mitochondrial outer membrane] + 0.00994444 holo_prot_P33448 [mitochondrial outer membrane] + 0.00497222 holo_prot_P35180 [mitochondrial outer membrane] + 0.00994444 holo_prot_P49334 [mitochondrial outer membrane] + 0.00994444 holo_prot_P53507 [mitochondrial outer membrane] + 0.00994444 holo_prot_P80967 [mitochondrial outer membrane] => 18.08 ADP [mitochondrion] + 18.08 H+ [mitochondrion] + 18.08 phosphate [mitochondrion] + 6.3 PMF [mitochondrion] + prot_presequence [mitochondrion] + holo_prot_P18900 [mitochondrion]
   Genes: TOM5 [YPR133W-A] and TOM6 [YOR045W] and TOM7 [YNL070W] and TOM20 [YGR082W] and TOM22 [YNL131W] and TOM40 [YMR203W] and TOM70 [YNL121C] and TIM17 [YJL143W] and TIM21 [YGR033C] and TIM23 [YNR017W] and TIM50 [YPL063W] and TIM44 [YIL022W] and PAM16 [YJL104W] and PAM18 [YLR008C] and SSC1 [YJR045C] and MGE1 [YOR232W] and MAS1 [YLR163C] and MAS2 [YHR024C] and COQ1 [YBR003W]

729. apo_prot_P19262 translocation
   17.24 ATP [mitochondrion] + 17.24 H2O [mitochondrion] + 4.5 PMF [mitochondrial intermembrane space] + apo_prot_P19262 [cytoplasm] + 0.0047081 holo_prot_P10507 [mitochondrion] + 0.0047081 holo_prot_P11914 [mitochondrion] + 0.0119136 holo_prot_P0CS90 [mitochondrion] + 0.0238272 holo_prot_P38523 [mitochondrion] + 0.0119136 holo_prot_P42949 [mitochondrion] + 0.0119136 holo_prot_Q01852 [mitochondrion] + 0.0119136 holo_prot_Q07914 [mitochondrion] + 0.0119136 holo_prot_P32897 [mitochondrial membrane] + 0.0119136 holo_prot_P39515 [mitochondrial membrane] + 0.0119136 holo_prot_P53220 [mitochondrial membrane] + 0.0119136 holo_prot_Q02776 [mitochondrial membrane] + 0.00497222 holo_prot_P07213 [mitochondrial outer membrane] + 0.00994444 holo_prot_P23644 [mitochondrial outer membrane] + 0.00994444 holo_prot_P33448 [mitochondrial outer membrane] + 0.00497222 holo_prot_P35180 [mitochondrial outer membrane] + 0.00994444 holo_prot_P49334 [mitochondrial outer membrane] + 0.00994444 holo_prot_P53507 [mitochondrial outer membrane] + 0.00994444 holo_prot_P80967 [mitochondrial outer membrane] => 17.24 ADP [mitochondrion] + 17.24 H+ [mitochondrion] + 17.24 phosphate [mitochondrion] + 4.5 PMF [mitochondrion] + apo_prot_P19262 [mitochondrion] + prot_presequence [mitochondrion]
   Genes: TOM5 [YPR133W-A] and TOM6 [YOR045W] and TOM7 [YNL070W] and TOM20 [YGR082W] and TOM22 [YNL131W] and TOM40 [YMR203W] and TOM70 [YNL121C] and TIM17 [YJL143W] and TIM21 [YGR033C] and TIM23 [YNR017W] and TIM50 [YPL063W] and TIM44 [YIL022W] and PAM16 [YJL104W] and PAM18 [YLR008C] and SSC1 [YJR045C] and MGE1 [YOR232W] and MAS1 [YLR163C] and MAS2 [YHR024C] and KGD2 [YDR148C]

730. apo_prot_P19414 translocation
   30.48 ATP [mitochondrion] + 30.48 H2O [mitochondrion] + 2.7 PMF [mitochondrial intermembrane space] + apo_prot_P19414 [cytoplasm] + 0.0047081 holo_prot_P40051 [mitochondrion] + 0.0047081 holo_prot_P10507 [mitochondrion] + 0.0047081 holo_prot_P11914 [mitochondrion] + 0.0119136 holo_prot_P0CS90 [mitochondrion] + 0.0238272 holo_prot_P38523 [mitochondrion] + 0.0119136 holo_prot_P42949 [mitochondrion] + 0.0119136 holo_prot_Q01852 [mitochondrion] + 0.0119136 holo_prot_Q07914 [mitochondrion] + 0.0119136 holo_prot_P32897 [mitochondrial membrane] + 0.0119136 holo_prot_P39515 [mitochondrial membrane] + 0.0119136 holo_prot_P53220 [mitochondrial membrane] + 0.0119136 holo_prot_Q02776 [mitochondrial membrane] + 0.00497222 holo_prot_P07213 [mitochondrial outer membrane] + 0.00994444 holo_prot_P23644 [mitochondrial outer membrane] + 0.00994444 holo_prot_P33448 [mitochondrial outer membrane] + 0.00497222 holo_prot_P35180 [mitochondrial outer membrane] + 0.00994444 holo_prot_P49334 [mitochondrial outer membrane] + 0.00994444 holo_prot_P53507 [mitochondrial outer membrane] + 0.00994444 holo_prot_P80967 [mitochondrial outer membrane] => 30.48 ADP [mitochondrion] + 30.48 H+ [mitochondrion] + 30.48 phosphate [mitochondrion] + 2.7 PMF [mitochondrion] + apo_prot_P19414 [mitochondrion] + prot_presequence [mitochondrion]
   Genes: TOM5 [YPR133W-A] and TOM6 [YOR045W] and TOM7 [YNL070W] and TOM20 [YGR082W] and TOM22 [YNL131W] and TOM40 [YMR203W] and TOM70 [YNL121C] and TIM17 [YJL143W] and TIM21 [YGR033C] and TIM23 [YNR017W] and TIM50 [YPL063W] and TIM44 [YIL022W] and PAM16 [YJL104W] and PAM18 [YLR008C] and SSC1 [YJR045C] and MGE1 [YOR232W] and MAS1 [YLR163C] and MAS2 [YHR024C] and ICP55 [YER078C] and ACO1 [YLR304C]

731. prot_P19414_modification_m
   [4Fe-4S] iron-sulfur cluster + apo_prot_P19414 => holo_prot_P19414  (mitochondrion)
   Genes: NFU1 [YKL040C]

732. holo_prot_P19516 translocation
   0.84 ATP [mitochondrion] + 0.84 H2O [mitochondrion] + 6.3 PMF [mitochondrial intermembrane space] + holo_prot_P19516 [cytoplasm] + 0.0047081 holo_prot_P40051 [mitochondrion] + 0.0047081 holo_prot_P10507 [mitochondrion] + 0.0047081 holo_prot_P11914 [mitochondrion] + 0.00994444 holo_prot_P39952 [mitochondrial membrane] + 0.0119136 holo_prot_P32897 [mitochondrial membrane] + 0.0119136 holo_prot_P39515 [mitochondrial membrane] + 0.0119136 holo_prot_P53220 [mitochondrial membrane] + 0.0119136 holo_prot_Q02776 [mitochondrial membrane] + 0.00497222 holo_prot_P07213 [mitochondrial outer membrane] + 0.00994444 holo_prot_P23644 [mitochondrial outer membrane] + 0.00994444 holo_prot_P33448 [mitochondrial outer membrane] + 0.00497222 holo_prot_P35180 [mitochondrial outer membrane] + 0.00994444 holo_prot_P49334 [mitochondrial outer membrane] + 0.00994444 holo_prot_P53507 [mitochondrial outer membrane] + 0.00994444 holo_prot_P80967 [mitochondrial outer membrane] => 0.84 ADP [mitochondrion] + 0.84 H+ [mitochondrion] + 0.84 phosphate [mitochondrion] + 6.3 PMF [mitochondrion] + prot_presequence [mitochondrion] + holo_prot_P19516 [mitochondrial membrane]
   Genes: TOM5 [YPR133W-A] and TOM6 [YOR045W] and TOM7 [YNL070W] and TOM20 [YGR082W] and TOM22 [YNL131W] and TOM40 [YMR203W] and TOM70 [YNL121C] and TIM17 [YJL143W] and TIM21 [YGR033C] and TIM23 [YNR017W] and TIM50 [YPL063W] and TIM44 [YIL022W] and PAM16 [YJL104W] and PAM18 [YLR008C] and SSC1 [YJR045C] and MGE1 [YOR232W] and OXA1 [YER154W] and MAS1 [YLR163C] and MAS2 [YHR024C] and ICP55 [YER078C] and COX11 [YPL132W]

733. holo_prot_P20967 translocation
   39.12 ATP [mitochondrion] + 39.12 H2O [mitochondrion] + 4.5 PMF [mitochondrial intermembrane space] + holo_prot_P20967 [cytoplasm] + 0.0047081 holo_prot_P40051 [mitochondrion] + 0.0047081 holo_prot_P10507 [mitochondrion] + 0.0047081 holo_prot_P11914 [mitochondrion] + 0.0119136 holo_prot_P0CS90 [mitochondrion] + 0.0238272 holo_prot_P38523 [mitochondrion] + 0.0119136 holo_prot_P42949 [mitochondrion] + 0.0119136 holo_prot_Q01852 [mitochondrion] + 0.0119136 holo_prot_Q07914 [mitochondrion] + 0.0119136 holo_prot_P32897 [mitochondrial membrane] + 0.0119136 holo_prot_P39515 [mitochondrial membrane] + 0.0119136 holo_prot_P53220 [mitochondrial membrane] + 0.0119136 holo_prot_Q02776 [mitochondrial membrane] + 0.00497222 holo_prot_P07213 [mitochondrial outer membrane] + 0.00994444 holo_prot_P23644 [mitochondrial outer membrane] + 0.00994444 holo_prot_P33448 [mitochondrial outer membrane] + 0.00497222 holo_prot_P35180 [mitochondrial outer membrane] + 0.00994444 holo_prot_P49334 [mitochondrial outer membrane] + 0.00994444 holo_prot_P53507 [mitochondrial outer membrane] + 0.00994444 holo_prot_P80967 [mitochondrial outer membrane] => 39.12 ADP [mitochondrion] + 39.12 H+ [mitochondrion] + 39.12 phosphate [mitochondrion] + 4.5 PMF [mitochondrion] + prot_presequence [mitochondrion] + holo_prot_P20967 [mitochondrion]
   Genes: TOM5 [YPR133W-A] and TOM6 [YOR045W] and TOM7 [YNL070W] and TOM20 [YGR082W] and TOM22 [YNL131W] and TOM40 [YMR203W] and TOM70 [YNL121C] and TIM17 [YJL143W] and TIM21 [YGR033C] and TIM23 [YNR017W] and TIM50 [YPL063W] and TIM44 [YIL022W] and PAM16 [YJL104W] and PAM18 [YLR008C] and SSC1 [YJR045C] and MGE1 [YOR232W] and MAS1 [YLR163C] and MAS2 [YHR024C] and ICP55 [YER078C] and KGD1 [YIL125W]

734. holo_prot_P21306 translocation
   1.52 ATP [mitochondrion] + 1.52 H2O [mitochondrion] + 3.6 PMF [mitochondrial intermembrane space] + holo_prot_P21306 [cytoplasm] + 0.0047081 holo_prot_P10507 [mitochondrion] + 0.0047081 holo_prot_P11914 [mitochondrion] + 0.0119136 holo_prot_P0CS90 [mitochondrion] + 0.0238272 holo_prot_P38523 [mitochondrion] + 0.0119136 holo_prot_P42949 [mitochondrion] + 0.0119136 holo_prot_Q01852 [mitochondrion] + 0.0119136 holo_prot_Q07914 [mitochondrion] + 0.0119136 holo_prot_P32897 [mitochondrial membrane] + 0.0119136 holo_prot_P39515 [mitochondrial membrane] + 0.0119136 holo_prot_P53220 [mitochondrial membrane] + 0.0119136 holo_prot_Q02776 [mitochondrial membrane] + 0.00497222 holo_prot_P07213 [mitochondrial outer membrane] + 0.00994444 holo_prot_P23644 [mitochondrial outer membrane] + 0.00994444 holo_prot_P33448 [mitochondrial outer membrane] + 0.00497222 holo_prot_P35180 [mitochondrial outer membrane] + 0.00994444 holo_prot_P49334 [mitochondrial outer membrane] + 0.00994444 holo_prot_P53507 [mitochondrial outer membrane] + 0.00994444 holo_prot_P80967 [mitochondrial outer membrane] => 1.52 ADP [mitochondrion] + 1.52 H+ [mitochondrion] + 1.52 phosphate [mitochondrion] + 3.6 PMF [mitochondrion] + prot_presequence [mitochondrion] + holo_prot_P21306 [mitochondrial membrane]
   Genes: TOM5 [YPR133W-A] and TOM6 [YOR045W] and TOM7 [YNL070W] and TOM20 [YGR082W] and TOM22 [YNL131W] and TOM40 [YMR203W] and TOM70 [YNL121C] and TIM17 [YJL143W] and TIM21 [YGR033C] and TIM23 [YNR017W] and TIM50 [YPL063W] and TIM44 [YIL022W] and PAM16 [YJL104W] and PAM18 [YLR008C] and SSC1 [YJR045C] and MGE1 [YOR232W] and MAS1 [YLR163C] and MAS2 [YHR024C] and ATP15 [YPL271W]

735. apo_prot_P00401 translocation
   apo_prot_P00401 [mitochondrion] + 0.00994444 holo_prot_P39952 [mitochondrial membrane] + 0.00497222 holo_prot_P07213 [mitochondrial outer membrane] + 0.00994444 holo_prot_P23644 [mitochondrial outer membrane] + 0.00994444 holo_prot_P33448 [mitochondrial outer membrane] + 0.00497222 holo_prot_P35180 [mitochondrial outer membrane] + 0.00994444 holo_prot_P49334 [mitochondrial outer membrane] + 0.00994444 holo_prot_P53507 [mitochondrial outer membrane] + 0.00994444 holo_prot_P80967 [mitochondrial outer membrane] => apo_prot_P00401 [mitochondrial membrane]
   Genes: OXA1 [YER154W]

736. prot_P00401_modification_mm
   heme a [mitochondrion] + apo_prot_P00401 [mitochondrial membrane] => holo_prot_P00401 [mitochondrial membrane]

737. holo_prot_P00410 translocation
   holo_prot_P00410 [mitochondrion] + 0.00994444 holo_prot_P39952 [mitochondrial membrane] + 0.00497222 holo_prot_P07213 [mitochondrial outer membrane] + 0.00994444 holo_prot_P23644 [mitochondrial outer membrane] + 0.00994444 holo_prot_P33448 [mitochondrial outer membrane] + 0.00497222 holo_prot_P35180 [mitochondrial outer membrane] + 0.00994444 holo_prot_P49334 [mitochondrial outer membrane] + 0.00994444 holo_prot_P53507 [mitochondrial outer membrane] + 0.00994444 holo_prot_P80967 [mitochondrial outer membrane] => holo_prot_P00410 [mitochondrial membrane]
   Genes: OXA1 [YER154W]

738. holo_prot_P00420 translocation
   holo_prot_P00420 [mitochondrion] + 0.00994444 holo_prot_P39952 [mitochondrial membrane] + 0.00497222 holo_prot_P07213 [mitochondrial outer membrane] + 0.00994444 holo_prot_P23644 [mitochondrial outer membrane] + 0.00994444 holo_prot_P33448 [mitochondrial outer membrane] + 0.00497222 holo_prot_P35180 [mitochondrial outer membrane] + 0.00994444 holo_prot_P49334 [mitochondrial outer membrane] + 0.00994444 holo_prot_P53507 [mitochondrial outer membrane] + 0.00994444 holo_prot_P80967 [mitochondrial outer membrane] => holo_prot_P00420 [mitochondrial membrane]
   Genes: OXA1 [YER154W]

739. holo_prot_P00854 translocation
   holo_prot_P00854 [mitochondrion] + 0.00994444 holo_prot_P39952 [mitochondrial membrane] + 0.00497222 holo_prot_P07213 [mitochondrial outer membrane] + 0.00994444 holo_prot_P23644 [mitochondrial outer membrane] + 0.00994444 holo_prot_P33448 [mitochondrial outer membrane] + 0.00497222 holo_prot_P35180 [mitochondrial outer membrane] + 0.00994444 holo_prot_P49334 [mitochondrial outer membrane] + 0.00994444 holo_prot_P53507 [mitochondrial outer membrane] + 0.00994444 holo_prot_P80967 [mitochondrial outer membrane] => holo_prot_P00854 [mitochondrial membrane]
   Genes: OXA1 [YER154W]

740. holo_prot_P00856 translocation
   holo_prot_P00856 [mitochondrion] + 0.00994444 holo_prot_P39952 [mitochondrial membrane] + 0.00497222 holo_prot_P07213 [mitochondrial outer membrane] + 0.00994444 holo_prot_P23644 [mitochondrial outer membrane] + 0.00994444 holo_prot_P33448 [mitochondrial outer membrane] + 0.00497222 holo_prot_P35180 [mitochondrial outer membrane] + 0.00994444 holo_prot_P49334 [mitochondrial outer membrane] + 0.00994444 holo_prot_P53507 [mitochondrial outer membrane] + 0.00994444 holo_prot_P80967 [mitochondrial outer membrane] => holo_prot_P00856 [mitochondrial membrane]
   Genes: OXA1 [YER154W]

741. holo_prot_P21592 translocation
   12.52 ATP [mitochondrion] + 12.52 H2O [mitochondrion] + 4.5 PMF [mitochondrial intermembrane space] + holo_prot_P21592 [cytoplasm] + 0.0047081 holo_prot_P10507 [mitochondrion] + 0.0047081 holo_prot_P11914 [mitochondrion] + 0.00994444 holo_prot_P39952 [mitochondrial membrane] + 0.0119136 holo_prot_P32897 [mitochondrial membrane] + 0.0119136 holo_prot_P39515 [mitochondrial membrane] + 0.0119136 holo_prot_P53220 [mitochondrial membrane] + 0.0119136 holo_prot_Q02776 [mitochondrial membrane] + 0.00497222 holo_prot_P07213 [mitochondrial outer membrane] + 0.00994444 holo_prot_P23644 [mitochondrial outer membrane] + 0.00994444 holo_prot_P33448 [mitochondrial outer membrane] + 0.00497222 holo_prot_P35180 [mitochondrial outer membrane] + 0.00994444 holo_prot_P49334 [mitochondrial outer membrane] + 0.00994444 holo_prot_P53507 [mitochondrial outer membrane] + 0.00994444 holo_prot_P80967 [mitochondrial outer membrane] => 12.52 ADP [mitochondrion] + 12.52 H+ [mitochondrion] + 12.52 phosphate [mitochondrion] + 4.5 PMF [mitochondrion] + prot_presequence [mitochondrion] + holo_prot_P21592 [mitochondrial membrane]
   Genes: TOM5 [YPR133W-A] and TOM6 [YOR045W] and TOM7 [YNL070W] and TOM20 [YGR082W] and TOM22 [YNL131W] and TOM40 [YMR203W] and TOM70 [YNL121C] and TIM17 [YJL143W] and TIM21 [YGR033C] and TIM23 [YNR017W] and TIM50 [YPL063W] and TIM44 [YIL022W] and PAM16 [YJL104W] and PAM18 [YLR008C] and SSC1 [YJR045C] and MGE1 [YOR232W] and OXA1 [YER154W] and MAS1 [YLR163C] and MAS2 [YHR024C] and COX10 [YPL172C]